Organism: Listeria kieliensis. Proteins placed by automatic annotation (unreviewed entries).

Sub-pathway: phenylpyruvate from prephenate
Step 1 of 1: prephenate dehydratase (EC 4.2.1.51). Genes: pheA (UR08_04220, A0A3D8TVT1)
  prephenate + H(+) = 3-phenylpyruvate + CO2 + H2O [RHEA:21648]

Pathway: L-phenylalanine biosynthesis (amino-acid biosynthesis) in Listeria kieliensis.
